Selenocysteinyl-tRNA(Sec) biosynthesis in Nocardiopsis aegyptia

Class: Aminoacyl-tRNA biosynthesis. Proteins placed by automatic annotation (unreviewed entries).

Sub-pathway: L-seryl-tRNA(Sec) from L-serine and tRNA(Sec)
Step 1 of 1: serine--tRNA ligase (EC 6.1.1.11). Genes: serS (HNR10_003217, A0A7Z0ENJ2)
  tRNA(Ser) + L-serine + ATP = L-seryl-tRNA(Ser) + AMP + diphosphate + H(+) [RHEA:12292]
  tRNA(Sec) + L-serine + ATP = L-seryl-tRNA(Sec) + AMP + diphosphate + H(+) [RHEA:42580]
